# RNA biosynthesis > transcriptional regulation > B3  transcription factor superfamily > transcription factor (LAV-ABI3)

Organism: Hordeum vulgare
Source: MapMan bin assignment (PLAZA 5.0)

Genes assigned to this bin (4):
- Horvu_MOREX_2H01G745400
- Horvu_MOREX_3H01G400800
- Horvu_MOREX_3H01G575900
- Horvu_MOREX_7H01G452800

Identifier: 15.5.5.5
Parent bin: RNA biosynthesis > transcriptional regulation > B3  transcription factor superfamily
